# Viral life cycle - HIV-1 - Parasalinivibrio latis
KEGG pathway plas03250
Organism: Parasalinivibrio latis (Prokaryotes > Bacteria > other Gammaproteobacteria > Parasalinivibrio)
Projected from a reference pathway through KEGG orthologs, so not all of it need apply to this organism.
Only part of this genome's gene assignments is listed here.
Class: Genetic Information Processing > Information processing in viruses

Genes
NF212_09035: peptidylprolyl isomerase [K03767; EC 5.2.1.8]
